Nitrate reduction (assimilation) in Capronia epimyces CBS 606.96

Class: Nitrogen metabolism. Proteins placed by automatic annotation (unreviewed entries).

Member: nitrite reductase [NAD(P)H] (EC 1.7.1.4); nitrite reductase (NADH) (EC 1.7.1.15). Genes: A1O3_06371 (W9XQR1)
  NH4(+) + 3 NAD(+) + 2 H2O = nitrite + 3 NADH + 5 H(+) [RHEA:24628]
  NH4(+) + 3 NADP(+) + 2 H2O = nitrite + 3 NADPH + 5 H(+) [RHEA:24632]
